Pathway: Homologous recombination - Sinorhizobium meliloti GR4
KEGG pathway smeg03440
Organism: Sinorhizobium meliloti GR4 (Prokaryotes > Bacteria > Alphaproteobacteria > Sinorhizobium)
Derived from the reference map by orthology, which does not show that the pathway is active here.
Class: Genetic Information Processing > Replication and repair

## Genes
- C770_GR4Chr1772: single-stranded-DNA-specific exonuclease RecJ [K07462; EC 3.1.-.-]
- C770_GR4Chr1581: single stranded DNA-binding protein (ssb) [K03111]
- C770_GR4Chr0192: recF protein [K03629]
- C770_GR4Chr1096: DNA repair protein RecO [K03584]
- C770_GR4Chr0241: recombination protein RecR [K06187]
- C770_GR4Chr1850: protein RecA [K03553]
- C770_GR4Chr0178: DNA polymerase I [K02335; EC 2.7.7.7]
- C770_GR4Chr2875: Holliday junction DNA helicase, RuvA subunit [K03550]
- C770_GR4Chr2874: Holliday junction DNA helicase, RuvB subunit [K03551; EC 5.6.2.4]
- C770_GR4Chr2876: crossover junction endodeoxyribonuclease RuvC [K01159; EC 3.1.21.10]
- C770_GR4Chr1694: ATP-dependent DNA helicase RecG [K03655; EC 5.6.2.4]
- C770_GR4Chr1305: DNA-directed DNA polymerase III (polc) [K02337; EC 2.7.7.7]
- C770_GR4Chr0343: DNA polymerase III, beta subunit [K02338; EC 2.7.7.7]
- C770_GR4Chr0238: DNA polymerase III, subunit gamma and tau [K02343; EC 2.7.7.7]
- C770_GR4Chr3429: DNA polymerase III, delta subunit [K02340; EC 2.7.7.7]
- C770_GR4Chr1634: DNA polymerase III subunit delta [K02341; EC 2.7.7.7]
- C770_GR4Chr0006: DNA polymerase III, epsilon subunit, Proteobacterial [K02342; EC 2.7.7.7]
- C770_GR4pC1295: DNA polymerase III, epsilon subunit and related 3-5 exonuclease [K02342; EC 2.7.7.7]
- C770_GR4Chr1165: DNA polymerase III, chi subunit [K02339; EC 2.7.7.7]
- C770_GR4Chr3176: primosomal protein N [K04066; EC 5.6.2.4]
